Transport, Outer Membrane Porin in Caedibacter varicaedens
Subsystem of EMBL GEMs Caedibacter varicaedens, a genome-scale metabolic model of Caedibacter varicaedens. It holds 57 reactions and 2 genes.
The model file names no subsystems; reactions are grouped by the subsystem or pathway that their identifiers have in BiGG, VMH, KEGG or MetaCyc, so a group may be only a fragment of its pathway.

reaction | equation | compartment | EC | gene rule | PMID
3hoxpactex: 3 hydroxyphenylacetic acid transport via diffusion extracellular to periplasm | 3 Hydroxyphenylacetic acid [extracellular space] <=> 3 Hydroxyphenylacetic acid [periplasm] | several | - | WP_062140282.1 | -
ACtex: Acetate transport via diffusion (extracellular to periplasm) | Acetate [extracellular space] <=> Acetate [periplasm] | several | - | WP_062140092.1 | -
AKGtex: Alpha-ketoglutarate transport via diffusion (extracellular to periplasm) | 2-Oxoglutarate [extracellular space] <=> 2-Oxoglutarate [periplasm] | several | - | - | -
ALAALAtex: D-alanyl-D-alanine (DalaDala) transport via diffusion (extracellular to periplasm) | D-Alanyl-D-alanine [extracellular space] <=> D-Alanyl-D-alanine [periplasm] | several | - | - | -
ANHGMtex: GlcNAc-anhMurNAc transport via diffusion (extracellular to periplasm) | N-Acetyl-D-glucosamine(anhydrous)N-Acetylmuramic acid [extracellular space] <=> N-Acetyl-D-glucosamine(anhydrous)N-Acetylmuramic acid [periplasm] | several | - | - | -
ASPtex: L-aspartate transport via diffusion (extracellular to periplasm) | L-Aspartate [extracellular space] <=> L-Aspartate [periplasm] | several | - | - | -
BUTtex: Butyrate transport via diffusion (extracellular to periplasm) | Butyrate (n-C4:0) [extracellular space] <=> Butyrate (n-C4:0) [periplasm] | several | - | WP_062140092.1 | -
CA2tex: Calcium (Ca+2) transport via diffusion (extracellular to periplasm) | Calcium [extracellular space] <=> Calcium [periplasm] | several | 3.6.3.8 | WP_062140092.1 | -
CD2tex: Cadmium (Cd+2) transport via diffusion (extracellular to periplasm) | Cadmium [extracellular space] <=> Cadmium [periplasm] | several | - | WP_062140092.1 | -
CHTBStex: Chitobiose transport via diffusion (extracellular to periplasm) | N,N'-diacetylchitobiose [extracellular space] <=> N,N'-diacetylchitobiose [periplasm] | several | - | - | -
CITtex: Citrate transport via diffusion (extracellular to periplasm) | Citrate [extracellular space] <=> Citrate [periplasm] | several | - | - | -
CLBtex: Cellobiose transport transport via diffusion extracellular to periplasm | Cellobiose [extracellular space] <=> Cellobiose [periplasm] | several | - | WP_062140282.1 | -
CLBtpp: Cellobiose transport via permease | Cellobiose [periplasm] => Cellobiose [cytosol] | several | - | - | -
CLtex: Chloride (Cl-1) transport via diffusion (extracellular to periplasm) | Chloride [extracellular space] <=> Chloride [periplasm] | several | - | WP_062140092.1 | -
CO2tex: CO2 transport via diffusion (extracellular to periplasm) | CO2 [extracellular space] <=> CO2 [periplasm] | several | - | WP_062140092.1 | -
COBALT2tex: Cobalt (Co+2) transport via diffusion (extracellular to periplasm) | Co2+ [extracellular space] <=> Co2+ [periplasm] | several | - | WP_062140092.1 | -
CU2tex: Copper (Cu+2) transport via diffusion (extracellular to periplasm) | Cu2+ [extracellular space] <=> Cu2+ [periplasm] | several | - | WP_062140092.1 | -
CYStex: L-cysteine transport via diffusion (extracellular to periplasm) | L-Cysteine [extracellular space] <=> L-Cysteine [periplasm] | several | - | - | -
DARBtex: D-arabinose transport via diffusion (extracellular to periplasm) | D Arabinose [extracellular space] <=> D Arabinose [periplasm] | several | - | WP_062140282.1 | -
ETOHtex: Ethanol transport via diffusion (extracellular to periplasm) | Ethanol [extracellular space] <=> Ethanol [periplasm] | several | - | WP_062140092.1 | -
FE2tex: Iron (II) transport via diffusion (extracellular to periplasm) | Fe2+ [extracellular space] <=> Fe2+ [periplasm] | several | - | WP_062140092.1 | -
FE3tex: Iron (III) transport via diffusion (extracellular to periplasm) | Fe3+ [extracellular space] <=> Fe3+ [periplasm] | several | - | WP_062140092.1 | -
FORtex: Formate transport via diffusion (extracellular to periplasm) | Formate [extracellular space] <=> Formate [periplasm] | several | - | WP_062140092.1 | -
GLCRtex: D-glucarate transport via diffusion (extracellular to periplasm) | D-Glucarate [extracellular space] <=> D-Glucarate [periplasm] | several | - | - | -
GLCURtex: D-glucuronat transport via diffusion (extracellular to periplasm) | D-Glucuronate [extracellular space] <=> D-Glucuronate [periplasm] | several | - | WP_062140092.1 | -
GLUtex: L-glutamate transport via diffusion (extracellular to periplasm) | L-Glutamate [extracellular space] <=> L-Glutamate [periplasm] | several | - | - | -
GLYBtex: Glycine betaine transport via diffusion (extracellular to periplasm) | Glycine betaine [extracellular space] <=> Glycine betaine [periplasm] | several | - | - | -
GLYC3Ptex: Glycerol-3-phosphate transport via diffusion (extracellular to periplasm) | Glycerol 3-phosphate [extracellular space] <=> Glycerol 3-phosphate [periplasm] | several | - | - | -
GLYCtex: Glycerol transport via diffusion (extracellular to periplasm) | Glycerol [extracellular space] <=> Glycerol [periplasm] | several | - | WP_062140092.1 | -
H2Otex: H2O transport via diffusion (extracellular to periplasm) | H2O [extracellular space] <=> H2O [periplasm] | several | - | WP_062140092.1 (can also be spontaneous) | -
H2tex: Hydrogen transport via diffusion (extracellular to periplasm) | H2 [extracellular space] <=> H2 [periplasm] | several | - | WP_062140092.1 | -
Htex: Proton transport via diffusion (extracellular to periplasm) | H+ [extracellular space] <=> H+ [periplasm] | several | - | WP_062140092.1 | -
HYXNtex: Hypoxanthine transport via diffusion (extracellular to periplasm) | Hypoxanthine [extracellular space] <=> Hypoxanthine [periplasm] | several | - | WP_062140092.1 | -
ICITtex: Citrate transport via diffusion extracellular to periplasm | Isocitrate [extracellular space] <=> Isocitrate [periplasm] | several | - | - | -
ILEtex: L-isoleucine transport via diffusion (extracellular to periplasm) | L-Isoleucine [extracellular space] <=> L-Isoleucine [periplasm] | several | - | WP_062140092.1 | -
Ktex: Potassium transport via diffusion (extracellular to periplasm) | Potassium [extracellular space] <=> Potassium [periplasm] | several | - | WP_062140092.1 | -
LEUtex: L-leucine transport via diffusion (extracellular to periplasm) | L-Leucine [extracellular space] <=> L-Leucine [periplasm] | several | - | WP_062140092.1 | -
LYStex: L-lysine transport via diffusion (extracellular to periplasm) | L-Lysine [extracellular space] <=> L-Lysine [periplasm] | several | - | WP_062140092.1 | -
MELIBtex: Melibiose transport via diffusion (extracellular to periplasm) | Melibiose [extracellular space] <=> Melibiose [periplasm] | several | - | - | -
MEOHtex: Methanol transport via diffusion (extracellular to periplasm) | Methanol [extracellular space] <=> Methanol [periplasm] | several | - | WP_062140092.1 | -
MG2tex: Magnesium (Mg+2) transport via diffusion (extracellular to periplasm) | Magnesium [extracellular space] <=> Magnesium [periplasm] | several | - | WP_062140092.1 | -
MNtex: Manganese (Mn+2) transport via diffusion (extracellular to periplasm) | Mn2+ [extracellular space] <=> Mn2+ [periplasm] | several | - | WP_062140092.1 | -
NAtex: Sodium transport via diffusion (extracellular to periplasm) | Sodium [extracellular space] <=> Sodium [periplasm] | several | - | WP_062140092.1 | -
NH4tex: Ammonia transport via diffusion (extracellular to periplasm) | Ammonium [extracellular space] <=> Ammonium [periplasm] | several | - | WP_062140092.1 (can also be spontaneous) | -
NI2tex: Nickel transport via diffusion (extracellular to periplasm) | Nickel [extracellular space] <=> Nickel [periplasm] | several | - | WP_062140092.1 | -
NO2tex: Nitrite transport via diffusion (extracellular to periplasm) | Nitrite [extracellular space] <=> Nitrite [periplasm] | several | - | WP_062140092.1 | -
NO3tex: Nitrate transport via diffusion (extracellular to periplasm) | Nitrate [extracellular space] <=> Nitrate [periplasm] | several | - | WP_062140092.1 | -
PItex: Phosphate transport via diffusion (extracellular to periplasm) | Phosphate [extracellular space] <=> Phosphate [periplasm] | several | - | WP_062140092.1 | -
PNTOtex: Pantothenate transport via diffusion (extracellular to periplasm) | (R)-Pantothenate [extracellular space] <=> (R)-Pantothenate [periplasm] | several | - | - | -
PROtex: L-proline transport via diffusion (extracellular to periplasm) | L-Proline [extracellular space] <=> L-Proline [periplasm] | several | - | - | -
PYRtex: Pyruvate transport via diffusion (extracellular to periplasm) | Pyruvate [extracellular space] <=> Pyruvate [periplasm] | several | - | WP_062140092.1 | -
RAFFtex: Raffinose transport transport via diffusion extracellular to periplasm | Raffinose [extracellular space] <=> Raffinose [periplasm] | several | - | WP_062140282.1 | -
SKMtex: Shikimate transport via diffusion (extracellular to periplasm) | Shikimate [extracellular space] <=> Shikimate [periplasm] | several | - | - | -
SO4tex: Sulfate transport via diffusion (extracellular to periplasm) | Sulfate [extracellular space] <=> Sulfate [periplasm] | several | - | WP_062140092.1 | -
TYRtex: L-tyrosine transport via diffusion (extracellular to periplasm) | L-Tyrosine [extracellular space] <=> L-Tyrosine [periplasm] | several | - | - | -
VALtex: L-valine transport via diffusion (extracellular to periplasm) | L-Valine [extracellular space] <=> L-Valine [periplasm] | several | - | WP_062140092.1 | -
Zn2tex: Zinc (Zn+2) transport via diffusion (extracellular to periplasm) | Zinc [extracellular space] <=> Zinc [periplasm] | several | - | WP_062140092.1 | -